# Pyruvate metabolism - Natronoglycomyces albus
KEGG pathway nav00620
Organism: Natronoglycomyces albus (Prokaryotes > Bacteria > Actinomycetota > Natronoglycomyces)
Derived from the reference map by orthology, which does not show that the pathway is active here.
Class: Metabolism > Carbohydrate metabolism

Pyruvate oxidation, pyruvate => acetyl-CoA (module M00307, complete in this genome)
Step 1: Pyruvate + Thiamin diphosphate => 2-(alpha-Hydroxyethyl)thiamine diphosphate. Pyruvate + Thiamin diphosphate <=> 2-(alpha-Hydroxyethyl)thiamine diphosphate + CO2 (R00014, EC 1.2.4.1). Catalysed by pyruvate dehydrogenase E1 component: aceE (JQS30_10355).
Step 2: 2-(alpha-Hydroxyethyl)thiamine diphosphate + Enzyme N6-(lipoyl)lysine <=> [Dihydrolipoyllysine-residue acetyltransferase] S-acetyldihydrolipoyllysine + Thiamin diphosphate (R03270, EC 1.2.4.1). Catalysed by pyruvate dehydrogenase E1 component: aceE.
Step 3: [Dihydrolipoyllysine-residue acetyltransferase] S-acetyldihydrolipoyllysine <=> Acetyl-CoA + Enzyme N6-(dihydrolipoyl)lysine. Acetyl-CoA + Enzyme N6-(dihydrolipoyl)lysine <=> CoA + [Dihydrolipoyllysine-residue acetyltransferase] S-acetyldihydrolipoyllysine (R02569, EC 2.3.1.12). Catalysed by pyruvate dehydrogenase E2 component (dihydrolipoyllysine-residue acetyltransferase): sucB (JQS30_05430).
Alternative to steps 1-3: Pyruvate => Acetyl-CoA. Pyruvate + CoA + NAD+ <=> Acetyl-CoA + CO2 + NADH + H+ (R00209, EC 1.2.1.104). Catalysed by pyruvate dehydrogenase E1 component: aceE; dihydrolipoyl dehydrogenase: lpdA (JQS30_05435); pyruvate dehydrogenase E2 component (dihydrolipoyllysine-residue acetyltransferase): sucB. Alternatively: 2 Reduced ferredoxin + Acetyl-CoA + CO2 + 2 H+ <=> 2 Oxidized ferredoxin + Pyruvate + CoA (R01196, EC 1.2.7.11). Catalysed by 2-oxoglutarate/2-oxoacid ferredoxin oxidoreductase subunit alpha: JQS30_02745; 2-oxoglutarate/2-oxoacid ferredoxin oxidoreductase subunit beta: JQS30_02740.
Step 4: Enzyme N6-(dihydrolipoyl)lysine <=> Enzyme N6-(lipoyl)lysine. Enzyme N6-(dihydrolipoyl)lysine + NAD+ <=> Enzyme N6-(lipoyl)lysine + NADH + H+ (R07618, EC 1.8.1.4). Catalysed by dihydrolipoyl dehydrogenase: lpdA.

Phosphate acetyltransferase-acetate kinase pathway, acetyl-CoA => acetate (module M00579, complete in this genome)
Step 1: Acetyl-CoA <=> Acetyl phosphate. Acetyl-CoA + Orthophosphate <=> CoA + Acetyl phosphate (R00230, EC 2.3.1.8). Catalysed by phosphate acetyltransferase: pta (JQS30_09570).
Step 2: Acetyl phosphate <=> Acetate. ATP + Acetate <=> ADP + Acetyl phosphate (R00315, EC 2.7.2.1). Catalysed by acetate kinase: JQS30_09565.

CAM (Crassulacean acid metabolism), dark (module M00168, complete in this genome)
Step 1: Phosphoenolpyruvate + CO2 => Oxaloacetate. Orthophosphate + Oxaloacetate <=> H2O + Phosphoenolpyruvate + CO2 (R00345, EC 4.1.1.31). Catalysed by phosphoenolpyruvate carboxylase: ppc (JQS30_12490).
Step 2: Oxaloacetate <=> (S)-Malate. (S)-Malate + NAD+ <=> Oxaloacetate + NADH + H+ (R00342, EC 1.1.1.37). Catalysed by malate dehydrogenase: mdh (JQS30_13550).

Further reactions
Pyruvate <=> Phosphoenolpyruvate. ATP + Pyruvate + Orthophosphate <=> AMP + Phosphoenolpyruvate + Diphosphate (R00206, EC 2.7.9.1). Catalysed by pyruvate, orthophosphate dikinase: JQS30_05190.
Phosphoenolpyruvate => Pyruvate. ATP + Pyruvate <=> ADP + Phosphoenolpyruvate (R00200, EC 2.7.1.40). Catalysed by pyruvate kinase: pyk (JQS30_09175).
Acetate <=> Acetyl adenylate. ATP + Acetate <=> Diphosphate + Acetyl adenylate (R00316, EC 6.2.1.1). Catalysed by acetyl-CoA synthetase: acs (JQS30_01935).
Acetyl adenylate <=> Acetyl-CoA. Acetyl adenylate + CoA <=> AMP + Acetyl-CoA (R00236, EC 6.2.1.1). Catalysed by acetyl-CoA synthetase: acs.
Acetyl-CoA => Acetoacetyl-CoA. 2 Acetyl-CoA <=> CoA + Acetoacetyl-CoA (R00238, EC 2.3.1.9). Catalysed by acetyl-CoA C-acetyltransferase: JQS30_03410.
Acetyl-CoA => (S)-Malate. (S)-Malate + CoA <=> Acetyl-CoA + H2O + Glyoxylate (R00472, EC 2.3.3.9). Catalysed by malate synthase: JQS30_00895.
(S)-Malate <=> Pyruvate. (S)-Malate + NAD+ <=> Pyruvate + CO2 + NADH + H+ (R00214, EC 1.1.1.38). Catalysed by malate dehydrogenase (oxaloacetate-decarboxylating): JQS30_05490.
Acetyl-CoA => Malonyl-CoA. ATP + Acetyl-CoA + HCO3- <=> ADP + Orthophosphate + Malonyl-CoA (R00742, EC 6.4.1.2). Catalysed by acetyl-CoA carboxylase biotin carboxyl carrier protein: JQS30_11670; acetyl-CoA/propionyl-CoA/long-chain acyl-CoA carboxylase, biotin carboxylase, biotin carboxyl carrier protein: JQS30_14735; acetyl-CoA/propionyl-CoA carboxylase carboxyl transferase subunit: JQS30_10390.
Acetyl-CoA => alpha-Isopropylmalate. alpha-Isopropylmalate + CoA <=> Acetyl-CoA + 3-Methyl-2-oxobutanoic acid + H2O (R01213, EC 2.3.3.13). Catalysed by 2-isopropylmalate synthase: leuA (JQS30_13835).
Phosphoenolpyruvate => Pyruvate. Nucleoside triphosphate + Pyruvate <=> NDP + Phosphoenolpyruvate (R02320, EC 2.7.1.40). Catalysed by pyruvate kinase: pyk.
Oxaloacetate <=> Phosphoenolpyruvate. GTP + Oxaloacetate <=> GDP + Phosphoenolpyruvate + CO2 (R00431, EC 4.1.1.32). Catalysed by phosphoenolpyruvate carboxykinase (GTP): JQS30_02850.
Oxaloacetate <=> Phosphoenolpyruvate. ITP + Oxaloacetate <=> IDP + Phosphoenolpyruvate + CO2 (R00726, EC 4.1.1.32). Catalysed by phosphoenolpyruvate carboxykinase (GTP): JQS30_02850.
(S)-Malate <=> Fumarate. (S)-Malate <=> Fumarate + H2O (R01082, EC 4.2.1.2). Catalysed by fumarate hydratase, class I: JQS30_16420.
(S)-Lactate => Acetate. (S)-Lactate + Oxygen <=> Acetate + CO2 + H2O (R00319, EC 1.13.12.4). Catalysed by lactate 2-monooxygenase: JQS30_12705.
Acetaldehyde <=> Acetate. Acetaldehyde + NAD+ + H2O <=> Acetate + NADH + H+ (R00710, EC 1.2.1.3). Catalysed by aldehyde dehydrogenase (NAD+): JQS30_02110, JQS30_16050.
(R)-S-Lactoylglutathione => (R)-Lactate. (R)-S-Lactoylglutathione + H2O <=> Glutathione + (R)-Lactate (R01736, EC 3.1.2.6). Catalysed by hydroxyacylglutathione hydrolase: JQS30_09210.

Modules complete in this genome
Phosphate acetyltransferase-acetate kinase pathway, acetyl-CoA => acetate (M00579)
CAM (Crassulacean acid metabolism), dark (M00168)
Pyruvate oxidation, pyruvate => acetyl-CoA (M00307)
